Lysine biosynthesis - Caldibacillus thermoamylovorans
KEGG pathway bthv00300
Organism: Caldibacillus thermoamylovorans (Prokaryotes > Bacteria > Bacilli > Caldibacillus)
Genes are placed on KEGG's reference pathway by orthology. The organism may not use every step.
Class: Metabolism > Amino acid metabolism

[Lysine biosynthesis, acetyl-DAP pathway, aspartate => lysine (module M00525, complete in this genome)]
(1) L-Aspartate => 4-Phospho-L-aspartate. ATP + L-Aspartate <=> ADP + 4-Phospho-L-aspartate (R00480, EC 2.7.2.4). Catalysed by aspartate kinase: CQJ30_09950, CQJ30_08530.
(2) 4-Phospho-L-aspartate => L-Aspartate 4-semialdehyde. L-Aspartate 4-semialdehyde + Orthophosphate + NADP+ <=> 4-Phospho-L-aspartate + NADPH + H+ (R02291, EC 1.2.1.11). Catalysed by aspartate-semialdehyde dehydrogenase: CQJ30_08525.
(3) L-Aspartate 4-semialdehyde => (2S,4S)-4-Hydroxy-2,3,4,5-tetrahydrodipicolinate. L-Aspartate 4-semialdehyde + Pyruvate <=> (2S,4S)-4-Hydroxy-2,3,4,5-tetrahydrodipicolinate + H2O (R10147, EC 4.3.3.7). Catalysed by 4-hydroxy-tetrahydrodipicolinate synthase: CQJ30_08535.
(4) (2S,4S)-4-Hydroxy-2,3,4,5-tetrahydrodipicolinate => 2,3,4,5-Tetrahydrodipicolinate. 2,3,4,5-Tetrahydrodipicolinate + NAD+ + H2O <=> (2S,4S)-4-Hydroxy-2,3,4,5-tetrahydrodipicolinate + NADH + H+ (R04198, EC 1.17.1.8). Catalysed by 4-hydroxy-tetrahydrodipicolinate reductase: CQJ30_11275. Alternatively: 2,3,4,5-Tetrahydrodipicolinate + NADP+ + H2O <=> (2S,4S)-4-Hydroxy-2,3,4,5-tetrahydrodipicolinate + NADPH + H+ (R04199, EC 1.17.1.8). Catalysed by 4-hydroxy-tetrahydrodipicolinate reductase: CQJ30_11275.
(5) 2,3,4,5-Tetrahydrodipicolinate => N-Acetyl-L-2-amino-6-oxopimelate. 2,3,4,5-Tetrahydrodipicolinate + Acetyl-CoA + H2O <=> N-Acetyl-L-2-amino-6-oxopimelate + CoA (R04364, EC 2.3.1.89). Catalysed by tetrahydrodipicolinate N-acetyltransferase: dapD (CQJ30_07510).
(6) N-Acetyl-L-2-amino-6-oxopimelate => N6-Acetyl-LL-2,6-diaminoheptanedioate. N6-Acetyl-LL-2,6-diaminoheptanedioate + 2-Oxoglutarate <=> N-Acetyl-L-2-amino-6-oxopimelate + L-Glutamate (R04467, EC 2.6.1.-). Catalysed by aminotransferase: CQJ30_07470.
(7) N6-Acetyl-LL-2,6-diaminoheptanedioate <=> LL-2,6-Diaminoheptanedioate. N6-Acetyl-LL-2,6-diaminoheptanedioate + H2O <=> Acetate + LL-2,6-Diaminoheptanedioate (R02733, EC 3.5.1.47). Catalysed by N-acetyldiaminopimelate deacetylase: CQJ30_07515.
(8) LL-2,6-Diaminoheptanedioate <=> meso-2,6-Diaminoheptanedioate (R02735, EC 5.1.1.7). Catalysed by diaminopimelate epimerase: CQJ30_10540.
(9) meso-2,6-Diaminoheptanedioate => L-Lysine. meso-2,6-Diaminoheptanedioate <=> L-Lysine + CO2 (R00451, EC 4.1.1.20). Catalysed by diaminopimelate decarboxylase: lysA (CQJ30_11655).

[Lysine biosynthesis, succinyl-DAP pathway, aspartate => lysine (module M00016, partly present)]
(1) L-Aspartate => 4-Phospho-L-aspartate. Reaction R00480 (CQJ30_09950, CQJ30_08530), as in step 1 of module M00525.
(2) 4-Phospho-L-aspartate => L-Aspartate 4-semialdehyde. Reaction R02291 (CQJ30_08525), as in step 2 of module M00525.
(3) L-Aspartate 4-semialdehyde => (2S,4S)-4-Hydroxy-2,3,4,5-tetrahydrodipicolinate. Reaction R10147 (CQJ30_08535), as in step 3 of module M00525.
(4) (2S,4S)-4-Hydroxy-2,3,4,5-tetrahydrodipicolinate => 2,3,4,5-Tetrahydrodipicolinate. Reaction R04198 (CQJ30_11275), as in step 4 of module M00525. Alternatively: Reaction R04199 (CQJ30_11275), as in step 4 of module M00525.
(5) 2,3,4,5-Tetrahydrodipicolinate => N-Succinyl-2-L-amino-6-oxoheptanedioate. Reaction R04365. No gene is listed for this step.
(6) N-Succinyl-2-L-amino-6-oxoheptanedioate <=> N-Succinyl-LL-2,6-diaminoheptanedioate. N-Succinyl-LL-2,6-diaminoheptanedioate + 2-Oxoglutarate <=> N-Succinyl-2-L-amino-6-oxoheptanedioate + L-Glutamate (R04475, EC 2.6.1.17). Catalysed by acetylornithine/N-succinyldiaminopimelate aminotransferase: CQJ30_02705.
(7) N-Succinyl-LL-2,6-diaminoheptanedioate => LL-2,6-Diaminoheptanedioate. N-Succinyl-LL-2,6-diaminoheptanedioate + H2O <=> Succinate + LL-2,6-Diaminoheptanedioate (R02734, EC 3.5.1.18). Catalysed by succinyl-diaminopimelate desuccinylase: CQJ30_15725.
(8) LL-2,6-Diaminoheptanedioate <=> meso-2,6-Diaminoheptanedioate. Reaction R02735 (CQJ30_10540), as in step 8 of module M00525.
(9) meso-2,6-Diaminoheptanedioate => L-Lysine. Reaction R00451 (lysA), as in step 9 of module M00525.

[Further reactions]
- 2,3,4,5-Tetrahydrodipicolinate <=> LL-2,6-Diaminoheptanedioate. LL-2,6-Diaminoheptanedioate + 2-Oxoglutarate <=> 2,3,4,5-Tetrahydrodipicolinate + L-Glutamate + H2O (R07613, EC 2.6.1.83). Catalysed by LL-diaminopimelate aminotransferase: CQJ30_14365.
- meso-2,6-Diaminoheptanedioate => UDP-N-acetylmuramoyl-L-alanyl-gamma-D-glutamyl-meso-2,6-diaminopimelate. ATP + UDP-N-acetylmuramoyl-L-alanyl-D-glutamate + meso-2,6-Diaminoheptanedioate <=> ADP + Orthophosphate + UDP-N-acetylmuramoyl-L-alanyl-gamma-D-glutamyl-meso-2,6-diaminopimelate (R02788, EC 6.3.2.13). Catalysed by UDP-N-acetylmuramoyl-L-alanyl-D-glutamate--2,6-diaminopimelate ligase: CQJ30_07800.
- UDP-N-acetylmuramoyl-L-alanyl-gamma-D-glutamyl-meso-2,6-diaminopimelate => UDP-N-acetylmuramoyl-L-alanyl-D-glutamyl-6-carboxy-L-lysyl-D-alanyl-D-alanine. ATP + UDP-N-acetylmuramoyl-L-alanyl-gamma-D-glutamyl-meso-2,6-diaminopimelate + D-Alanyl-D-alanine <=> ADP + Orthophosphate + UDP-N-acetylmuramoyl-L-alanyl-D-glutamyl-6-carboxy-L-lysyl-D-alanyl-D-alanine (R04617, EC 6.3.2.10). Catalysed by UDP-N-acetylmuramoyl-tripeptide--D-alanyl-D-alanine ligase: CQJ30_03105.
- L-Homoserine <=> L-Aspartate 4-semialdehyde. L-Homoserine + NAD+ <=> L-Aspartate 4-semialdehyde + NADH + H+ (R01773, EC 1.1.1.3). Catalysed by homoserine dehydrogenase: CQJ30_16630, CQJ30_09795.
- L-Homoserine <=> L-Aspartate 4-semialdehyde. L-Homoserine + NADP+ <=> L-Aspartate 4-semialdehyde + NADPH + H+ (R01775, EC 1.1.1.3). Catalysed by homoserine dehydrogenase: CQJ30_16630, CQJ30_09795.

[Modules complete in this genome]
- Lysine biosynthesis, DAP aminotransferase pathway, aspartate => lysine (M00527)
- Lysine biosynthesis, acetyl-DAP pathway, aspartate => lysine (M00525)
